Guanine degradation in Microbacterium rhizomatis

Class: Purine metabolism. Proteins placed by automatic annotation (unreviewed entries).

Other members. Genes: F6B43_14610 (A0A5J5IY61)
